UMP biosynthesis via salvage pathway in Hujiaoplasma nucleasis

Class: Pyrimidine metabolism. Proteins placed by automatic annotation (unreviewed entries).

Sub-pathway: UMP from uracil
Step 1 of 1: uracil phosphoribosyltransferase (EC 2.4.2.9). Genes: upp (HF295_05080, A0A7L6N6W9)
  UMP + diphosphate = 5-phospho-alpha-D-ribose 1-diphosphate + uracil [RHEA:13017]

Sub-pathway: UMP from uridine
Step 1 of 1: uridine/cytidine kinase (EC 2.7.1.48). Genes: udk (HF295_02920, A0A7L6N3Q2)
  uridine + ATP = UMP + ADP + H(+) [RHEA:16825]
  cytidine + ATP = CMP + ADP + H(+) [RHEA:24674]
